nevadensin biosynthesis

Organism: Oryza sativa japonica
Source: OryzaCyc PMN 17 (computationally predicted pathway/genome database)

Identifier: PWY-7298
Pathway class: Flavone Biosynthesis
References: PMID 21880658, 21732240, 23184958, 25139498, 25378691, 23747095

Summary:
General Background Nevadensin is a lipophilic methylated flavonoid found in sweet basil (Ocimum basilicum). Flavonoids are found throughout the plant kingdom where they play diverse and important physiological roles [PMID 21880658]. Many of these structurally diverse compounds also have an impact on human health and the enzymes involved in their production are attractive candidates for metabolic engineering [PMID 21732240]. To date, the end product of this pathway, nevadensin, has only been reported in a small number of Gunneridae species, such as in the Limnophila and Ocimum genuses [PMID 11281133], but, it may be found in additional plant species in the future. Regiospecific O-methylations as well as the hydroxylations at positions 6 and 8 of the A ring of nevadensin are distinctive features of this compound and several related compounds that may contribute to their lipophilicity. Given the phylogenetic dispersion of these compounds efforts are underway to determine if they are synthesized in the same manner in diverse species [PMID 23184958]. About This Pathway Flavone metabolism in basil appears to occur in complex manner. Nevadensin is formed via salvigenin, which is formed from apigenin in multiple routes, as described in salvigenin biosynthesis. Salvigenin is 8-hydroxylated by a Rieske-type oxygenase (G-124265) to 8-hydroxy-salvigenin [PMID 25139498]. Next 8-hydroxy-salvigenin is converted to nevadensin by O-methylation of position 8 of the A ring and O-demethylation at the 7 position of the same ring.The 7-O-demethylase involved in the production of nevadensin is a 2-oxoglutarate-dependent dioxygenase [PMID 25378691]. While a candidate for the gene encoding the methyltranferase has been identified, its activity was not verified experimentally because its substrates were not available at the time [PMID 23747095].

Steps:
1. salvigenin + dioxygen + Reduced-ferredoxins + H+ => 8-hydroxy-salvigenin + H2O + Oxidized-ferredoxins (EC 1.14.15; RXN-14657)
   enzyme: enzyme, encoded by Os03g0805600
2. 8-hydroxy-salvigenin + 2-oxoglutarate + dioxygen => pilosin + formaldehyde + succinate + CO2 (EC 1.14.11; RXN-14656)
   enzyme: enzyme, encoded by Os02g0592000, Os09g0353700, Os02g0280700, Os02g0320800, Os06g0176700, Os06g0176650, Os06g0178450, Os06g0178500, Os03g0439500, Os01g0935400
3. S-adenosyl-L-methionine + pilosin => H+ + S-adenosyl-L-homocysteine + nevadensin (EC 2.1.1; RXN-14635)
   no enzyme is linked to this step in the database
4. S-adenosyl-L-methionine + 8-hydroxy-salvigenin => H+ + S-adenosyl-L-homocysteine + gardenin B (EC 2.1.1; RXN-14639)
   no enzyme is linked to this step in the database
   follows step 1
5. gardenin B + 2-oxoglutarate + dioxygen => nevadensin + formaldehyde + succinate + CO2 (EC 1.14.11; RXN-14655)
   enzyme: enzyme, encoded by Os02g0592000, Os09g0353700, Os02g0280700, Os02g0320800, Os06g0176700, Os06g0176650, Os06g0178450, Os06g0178500, Os03g0439500, Os01g0935400

Genes (11): Os03g0805600, Os02g0592000, Os09g0353700, Os02g0280700, Os02g0320800, Os06g0176700, Os06g0176650, Os06g0178450, Os06g0178500, Os03g0439500, Os01g0935400
